Pathway: Sulfur relay system - Abiotrophia defectiva
KEGG pathway adc04122
Organism: Abiotrophia defectiva (Prokaryotes > Bacteria > Bacilli > Abiotrophia)
The steps and any description are KEGG's general ones. This genome's genes are matched to them by orthology.
Only part of this genome's gene assignments is listed here.
Class: Genetic Information Processing > Folding, sorting and degradation

Ubiquitin and ubiquitin-like proteins (Ubls) are signalling messengers that control many cellular functions, such as cell proliferation, apoptosis, and DNA repair. It is suggested that Ub-protein modification evolved from prokaryotic sulfurtransfer systems. Molybdenum cofactor (Moco) and thiamin are sulfur-containing cofactors whose biosynthesis includes a key sulfur transfer step that uses unique sulfur carrier proteins, MoaD and ThiS. Ubiquitin, MoaD, and ThiS are all structurally related proteins whose C-termini are activated through adenylation by homologous E1-like enzymes. s2T biosynthesis may share similar chemistry with Moco and thiamin synthesis. In Saccharomyces cerevisiae, Urm1 and Uba4 function as part of a ubl protein conjugation system, though they have sequence homology to bacterial sulfur-transfer enzymes and the ability to function in sulfur transfer.

Interactions and regulation (reference wiring, genes placed by orthology):
* FOC79_01115 [iscS]/FOC79_01240 [iscS] activates thiI.

Genes:
* mnmA (FOC79_01105): tRNA 2-thiouridine(34) synthase MnmA [K00566; EC 2.8.1.13]
* thiI (FOC79_01235): tRNA 4-thiouridine(8) synthase ThiI [K03151; EC 2.8.1.4]
* FOC79_01115: cysteine desulfurase [K04487; EC 2.8.1.7]
* FOC79_01240: cysteine desulfurase [K04487; EC 2.8.1.7]
